Organism: Salmonella enterica subsp. arizonae. Proteins placed by automatic annotation (unreviewed entries).

Member: propionate kinase (EC 2.7.2.15). Genes: ackA_2 (NCTC7307_02165, A0A2X4T794)
  propanoate + ATP = propanoyl phosphate + ADP [RHEA:23148]
Member: phosphate propanoyltransferase (EC 2.3.1.222). Genes: pduL (NCTC7307_02177, A0A2X4T6Z4)
  propanoyl-CoA + phosphate = propanoyl phosphate + CoA [RHEA:28046]

Pathway: 1,2-propanediol degradation (polyol metabolism) in Salmonella enterica subsp. arizonae.
